Pathway: Fluorobenzoate degradation - Subtercola endophyticus
KEGG pathway suba00364
Organism: Subtercola endophyticus (Prokaryotes > Bacteria > Actinomycetota > Subtercola)
The steps and any description are KEGG's general ones. This genome's genes are matched to them by orthology.
Class: Metabolism > Xenobiotics biodegradation and metabolism

[Reactions]
  5-Fluoromuconolactone => 2-Maleylacetate. 5-Fluoromuconolactone + H2O <=> 2-Maleylacetate + Hydrofluoric acid (R08120, EC 3.1.1.45). Catalysed by carboxymethylenebutenolidase: LQ955_13650.
  4-Fluoromuconolactone => 2-Maleylacetate. 4-Fluoromuconolactone + H2O <=> 2-Maleylacetate + Hydrofluoric acid (R08121, EC 3.1.1.45). Catalysed by carboxymethylenebutenolidase: LQ955_13650.
